Organism: Chenopodium quinoa
Source: MapMan bin assignment (PLAZA 5.0)

Component E1 (8):
LOC110705070, LOC110696880, AUR62044244, LOC110724691, LOC110694712, LOC110698479, LOC110698816, LOC110735398

Component E2 (2):
AUR62012728 LOC110731316

Dihydrolipoamide component E3 (2):
AUR62030011, LOC110718206

MapMan bin: Cellular respiration > tricarboxylic acid cycle > 2-oxoglutarate dehydrogenase complex
Identifier: 2.3.4
Parent bin: Cellular respiration > tricarboxylic acid cycle
Child terms with annotated genes: Cellular respiration > tricarboxylic acid cycle > 2-oxoglutarate dehydrogenase complex > component E1 (8); Cellular respiration > tricarboxylic acid cycle > 2-oxoglutarate dehydrogenase complex > component E2 (2); Cellular respiration > tricarboxylic acid cycle > 2-oxoglutarate dehydrogenase complex > dihydrolipoamide dehydrogenase component E3 (2)
